Organism: Croceibacterium mercuriale. Proteins placed by automatic annotation (unreviewed entries).

Other members. Genes: efp (PK98_05180, A0A0B2C1S6)

Pathway: polypeptide chain elongation (protein biosynthesis) in Croceibacterium mercuriale.
